# Chromatin organisation > post-translational histone modification > histone acetylation > NuA4 histone acetyltransferase complex > assembly platform

Organism: Petunia axillaris
Source: MapMan bin assignment (PLAZA 5.0)

Chromatin organisation > post-translational histone modification > histone acetylation > NuA4 histone acetyltransferase complex > assembly platform > platform component EAF1 (2):
Peaxi162Scf00081g00135, Peaxi162Scf00517g00636

Chromatin organisation > post-translational histone modification > histone acetylation > NuA4 histone acetyltransferase complex > assembly platform > assembly platform component TRA1 (1):
Peaxi162Scf00083g00425

Identifier: 12.3.1.1.2
Parent bin: Chromatin organisation > post-translational histone modification > histone acetylation > NuA4 histone acetyltransferase complex
Child terms with annotated genes: Chromatin organisation > post-translational histone modification > histone acetylation > NuA4 histone acetyltransferase complex > assembly platform > platform component EAF1 (2); Chromatin organisation > post-translational histone modification > histone acetylation > NuA4 histone acetyltransferase complex > assembly platform > assembly platform component TRA1 (1)
